dTMP de novo biosynthesis (mitochondrial) in Corynebacterium pseudopelargi
Subsystem of Corynebacterium-Pseudopelargi (paromita98/RECONSTRUCTION-OF-GENOME-SCALE-METABOLIC-MODEL), a genome-scale metabolic model of Corynebacterium pseudopelargi. It holds 10 reactions and 3 genes.

reaction | equation | compartment | EC | gene rule | PMID
rxn01520_c0: 5,10-Methylenetetrahydrofolate:dUMP C-methyltransferase | 5-10-Methylenetetrahydrofolate + dUMP → Dihydrofolate + dTMP | cytosol | 2.1.1.45 | NZ_CP033898_1_1682349_1683149 | -
rxn11007_c0: TMDSf | 5-10-Methylenetetrahydrofolate + dUMP + FMNH2 ⇌ H+ + FMN + Tetrahydrofolate + dTMP | cytosol | 2.1.1.45 | NZ_CP033898_1_1682349_1683149 | -
rxn00684_c0: 5,6,7,8-Tetrahydrofolate:NAD+ oxidoreductase | NAD + Tetrahydrofolate ⇌ H+ + NADH + Dihydrofolate | cytosol | 1.5.1.3, 1.5.1.4 | NZ_CP033898_1_330476_332008 | -
rxn00686_c0: 5,6,7,8-Tetrahydrofolate:NADP+ oxidoreductase | NADP + Tetrahydrofolate ⇌ H+ + NADPH + Dihydrofolate | cytosol | 1.5.1.3, 1.5.1.4 | NZ_CP033898_1_330476_332008 | -
rxn01601_c0: Dihydrofolate:NAD+ oxidoreductase | NAD + Dihydrofolate ⇌ H+ + NADH + Folate | cytosol | 1.5.1.3, 1.5.1.4 | NZ_CP033898_1_330476_332008 | -
rxn01602_c0: Dihydrofolate:NADP+ oxidoreductase | H+ + NADPH + Folate → NADP + Dihydrofolate | cytosol | 1.5.1.3, 1.5.1.4 | NZ_CP033898_1_330476_332008 | -
rxn12649_c0: 5,6,7,8-tetrahydrofolate:NADP+ oxidoreductase | 2 H+ + 2 NADPH + Folate → 2 NADP + Tetrahydrofolate | cytosol | 1.5.1.3, 1.5.1.4 | NZ_CP033898_1_330476_332008 | -
rxn00692_c0: 5,10-Methylenetetrahydrofolate:glycine hydroxymethyltransferase | H2O + Glycine + 5-10-Methylenetetrahydrofolate ⇌ L-Serine + Tetrahydrofolate | cytosol | 2.1.2.1 | NZ_CP033898_1_1576504_1575263 | -
rxn15964_c0: 5,10-methylenetetrahydromethanopterin:glycine hydroxymethyltransferase | L-Serine + H4MPT → H2O + Glycine + 5,10-Methylenetetrahydromethanopterin | cytosol | 2.1.2.1 | NZ_CP033898_1_1576504_1575263 | -
rxn14120_c0: 5,6,7,8-Tetrahydrofolate:NAD+ oxidoreductase | 2 H+ + 2 NADH + Folate → 2 NAD + Tetrahydrofolate | cytosol | 1.5.1.3, 1.5.1.4 | NZ_CP033898_1_330476_332008 | -